MapMan bin: Protein biosynthesis > ribosome biogenesis > small ribosomal subunit (SSU) > SSU proteome > component eS17
Species: Zea mays
Database: MapMan bin assignment (MapMan store resource 537)
Identifier: 17.1.3.1.22
Parent bin: Protein biosynthesis > ribosome biogenesis > small ribosomal subunit (SSU) > SSU proteome

Genes assigned to this bin (2):
- LOC100194345 (40S ribosomal protein S17-like)
- LOC100282953 (40S ribosomal protein S17-like)
